CTP biosynthesis via de novo pathway in Flavobacterium silvisoli

Class: Pyrimidine metabolism. Proteins placed by automatic annotation (unreviewed entries).

Sub-pathway: UDP from UMP (UMPK route)
Step 1 of 1: UMP kinase (EC 2.7.4.22). Genes: pyrH (EZL74_03155, A0A4Q9Z2U5)
  UMP + ATP = UDP + ADP [RHEA:24400]

Sub-pathway: CTP from UDP
Step 2 of 2: CTP synthase (glutamine hydrolyzing) (EC 6.3.4.2). Genes: pyrG (EZL74_08925, A0A4Q9YZL3)
  UTP + L-glutamine + ATP + H2O = CTP + L-glutamate + ADP + phosphate + 2 H(+) [RHEA:26426]
  L-glutamine + H2O = L-glutamate + NH4(+) [RHEA:15889]
  UTP + NH4(+) + ATP = CTP + ADP + phosphate + 2 H(+) [RHEA:16597]
